Glycolysis in Enterococcus aquimarinus

Class: Carbohydrate degradation. Proteins placed by automatic annotation (unreviewed entries).

Sub-pathway: D-glyceraldehyde 3-phosphate and glycerone phosphate from D-glucose
Step 2 of 4: glucose-6-phosphate isomerase (EC 5.3.1.9). Genes: pgi (RU93_GL000875, A0A1L8QP20)
  alpha-D-glucose 6-phosphate = beta-D-fructose 6-phosphate [RHEA:11816]
Step 3 of 4: diphosphate--fructose-6-phosphate 1-phosphotransferase (EC 2.7.1.90). Genes: pfp (RU93_GL001928, A0A1L8QT77)
  beta-D-fructose 6-phosphate + diphosphate = beta-D-fructose 1,6-bisphosphate + phosphate + H(+) [RHEA:13613]
Step 3 of 4: 6-phosphofructokinase (EC 2.7.1.11). Genes: pfkA (RU93_GL000863, A0A1L8QP99)
  beta-D-fructose 6-phosphate + ATP = beta-D-fructose 1,6-bisphosphate + ADP + H(+) [RHEA:16109]

Sub-pathway: D-glyceraldehyde 3-phosphate from glycerone phosphate
Step 1 of 1: triose-phosphate isomerase (EC 5.3.1.1). Genes: tpiA (RU93_GL001505, A0A1L8QVJ2)
  D-glyceraldehyde 3-phosphate = dihydroxyacetone phosphate [RHEA:18585]

Sub-pathway: pyruvate from D-glyceraldehyde 3-phosphate
Step 2 of 5: phosphoglycerate kinase (EC 2.7.2.3). Genes: pgk (RU93_GL001506, A0A1L8QVH6)
  (2R)-3-phosphoglycerate + ATP = (2R)-3-phospho-glyceroyl phosphate + ADP [RHEA:14801]
Step 3 of 5: phosphoglycerate mutase (2,3-diphosphoglycerate-dependent) (EC 5.4.2.11); phosphoglycerate mutase (2,3-diphosphoglycerate-independent) (EC 5.4.2.12). Genes: gpmA (RU93_GL001108, A0A1L8QWL4), gpmI (RU93_GL001161, A0A1L8QWN7)
  (2R)-2-phosphoglycerate = (2R)-3-phosphoglycerate [RHEA:15901]
Step 4 of 5: phosphopyruvate hydratase (EC 4.2.1.11). Genes: eno (RU93_GL001504, A0A1L8QVJ3)
  (2R)-2-phosphoglycerate = phosphoenolpyruvate + H2O [RHEA:10164]
Step 5 of 5: pyruvate kinase (EC 2.7.1.40). Genes: RU93_GL000862 (A0A1L8QP12)
  pyruvate + ATP = phosphoenolpyruvate + ADP + H(+) [RHEA:18157]
